Menaquinone biosynthesis in Candidatus Liberibacter solanacearum

Class: Quinol/quinone metabolism. Proteins placed by automatic annotation (unreviewed entries).

Sub-pathway: menaquinol from 1,4-dihydroxy-2-naphthoate
Step 2 of 2: demethylmenaquinone methyltransferase (EC 2.1.1.163); 2-methoxy-6-polyprenyl-1,4-benzoquinol methylase (EC 2.1.1.201). Genes: ubiE (DJ66_0729, A0A095BER0)
  a 2-demethylmenaquinol + S-adenosyl-L-methionine = a menaquinol + S-adenosyl-L-homocysteine + H(+) [RHEA:42640]
  a 2-methoxy-6-(all-trans-polyprenyl)benzene-1,4-diol + S-adenosyl-L-methionine = a 5-methoxy-2-methyl-3-(all-trans-polyprenyl)benzene-1,4-diol + S-adenosyl-L-homocysteine + H(+) [RHEA:28286]
